Base excision repair - Heterocephalus glaber (naked mole-rat)
KEGG pathway hgl03410
Organism: Heterocephalus glaber (naked mole-rat) (Eukaryotes > Animals > Mammals > Rodents)
Genes are placed on KEGG's reference pathway by orthology. The organism may not use every step.
Class: Genetic Information Processing > Replication and repair

Base excision repair (BER) is the predominant DNA damage repair pathway for the processing of small base lesions, derived from oxidation and alkylation damages. BER is normally defined as DNA repair initiated by lesion-specific DNA glycosylases and completed by either of the two sub-pathways: short-patch BER where only one nucleotide is replaced and long-patch BER where 2-13 nucleotides are replaced. Each sub-pathway of BER relies on the formation of protein complexes that assemble at the site of the DNA lesion and facilitate repair in a coordinated fashion. This process of complex formation appears to provide an increase in specificity and efficiency to the BER pathway, thereby facilitating the maintenance of genome integrity by preventing the accumulation of highly toxic repair intermediates.

Genes:
* Pole (101720520): DNA polymerase epsilon, catalytic subunit [K02324; EC 2.7.7.7]
* Pole2 (101705066): DNA polymerase epsilon 2, accessory subunit [K02325; EC 2.7.7.7]
* Pole3 (101701491): DNA polymerase epsilon 3, accessory subunit [K02326; EC 2.7.7.7]
* Pold1 (101699680): DNA polymerase delta 1, catalytic subunit [K02327; EC 2.7.7.7]
* Pold2 (101722261): DNA polymerase delta 2, accessory subunit [K02328]
* Polb (101710722): DNA polymerase beta [K02330; EC 2.7.7.7, 4.2.99.-]
* Polg (101700433): DNA polymerase gamma, catalytic subunit [K02332; EC 2.7.7.7]
* Polg2 (101705657): DNA polymerase gamma 2, accessory subunit [K02333]
* Pold3 (101708160): DNA polymerase delta 3, accessory subunit [K03504]
* Pold4 (101706646): DNA polymerase delta 4, accessory subunit [K03505]
* 101711731: DNA polymerase epsilon subunit 4 [K03506; EC 2.7.7.7]
* Pole4 (101721926): DNA polymerase epsilon 4, accessory subunit [K03506; EC 2.7.7.7]
* Poll (101696600): DNA polymerase lambda [K03512; EC 2.7.7.7, 4.2.99.-]
* Mutyh (101706875): mutY DNA glycosylase [K03575; EC 3.2.2.31]
* Ung (101717051): uracil DNA glycosylase [K03648; EC 3.2.2.27]
* Mpg (101707491): N-methylpurine DNA glycosylase [K03652; EC 3.2.2.21]
* Ogg1 (101697522): 8-oxoguanine DNA glycosylase [K03660; EC 3.2.2.-, 4.2.99.18]
* Fen1 (101698770): flap structure-specific endonuclease 1 [K04799; EC 3.1.-.-]
* Pcna (101714005): proliferating cell nuclear antigen [K04802]
* Parg (101716411): poly(ADP-ribose) glycohydrolase [K07759; EC 3.2.1.143]
* Pnkp (101712591): polynucleotide kinase 3'-phosphatase [K08073; EC 3.1.3.32, 2.7.1.78]
* Neil1 (101717092): nei like DNA glycosylase 1 [K10567; EC 3.2.2.-, 4.2.99.18]
* Neil2 (101708646): nei like DNA glycosylase 2 [K10568; EC 3.2.2.-, 4.2.99.18]
* Neil3 (101721261): nei like DNA glycosylase 3 [K10569; EC 3.2.2.-, 4.2.99.18]
* Lig1 (101702301): DNA ligase 1 [K10747; EC 6.5.1.1, 6.5.1.6, 6.5.1.7]
* Rfc1 (101697246): replication factor C subunit 1 [K10754]
* Rfc2 (101697046): replication factor C subunit 2 [K10755]
* Rfc4 (101719049): replication factor C subunit 4 [K10755]
* Rfc5 (101710167): replication factor C subunit 5 [K10756]
* Rfc3 (101723031): replication factor C subunit 3 [K10756]
* Apex1 (101709711): apurinic/apyrimidinic endodeoxyribonuclease 1 [K10771; EC 3.1.11.2]
* Nthl1 (101717895): nth like DNA glycosylase 1 [K10773; EC 3.2.2.-, 4.2.99.18]
* Lig3 (101701011): DNA ligase 3 [K10776; EC 6.5.1.1]
* Parp2 (101704782): poly(ADP-ribose) polymerase 2 [K10798, K28005; EC 2.4.2.-, 2.4.2.30]
* Parp4 (101715258): poly(ADP-ribose) polymerase family member 4 [K10798; EC 2.4.2.-]
* Parp3 (101725931): poly(ADP-ribose) polymerase family member 3 [K10798; EC 2.4.2.-]
* Smug1 (101709636): single-strand-selective monofunctional uracil-DNA glycosylase 1 [K10800; EC 3.2.2.-]
* Mbd4 (101724783): methyl-CpG binding domain 4, DNA glycosylase [K10801; EC 3.2.2.-]
* Hmgb1 (101705428): high mobility group box 1 [K10802]
* Xrcc1 (101701146): X-ray repair cross complementing 1 [K10803]
* Tdp1 (101712310): tyrosyl-DNA phosphodiesterase 1 [K10862; EC 3.1.4.-]
* Aptx (101719882): aprataxin [K10863; EC 3.6.1.70, 3.6.1.71, 3.6.1.72]
* Adprs (101717767): ADP-ribosylhydrolase like 2 [K11687; EC 3.2.1.143]
* Tdg (101703457): thymine DNA glycosylase [K20813; EC 3.2.2.29]
* Parp1 (101703207): poly(ADP-ribose) polymerase 1 [K24070; EC 2.4.2.30]
